A KEGG organism pathway
Organism: Sutterella wadsworthensis (Prokaryotes > Bacteria > Betaproteobacteria > Sutterella)
Genes are placed on KEGG's reference pathway by orthology. The organism may not use every step.

[Reactions]
- L-Aspartate => 4-Phospho-L-aspartate. ATP + L-Aspartate <=> ADP + 4-Phospho-L-aspartate (R00480, EC 2.7.2.4). Catalysed by aspartate kinase: I6J16_03755.
- Pyruvate + L-Aspartate 4-semialdehyde => (2S,4S)-4-Hydroxy-2,3,4,5-tetrahydrodipicolinate. L-Aspartate 4-semialdehyde + Pyruvate <=> (2S,4S)-4-Hydroxy-2,3,4,5-tetrahydrodipicolinate + H2O (R10147, EC 4.3.3.7). Catalysed by 4-hydroxy-tetrahydrodipicolinate synthase: I6J16_03895.
- (2S,4S)-4-Hydroxy-2,3,4,5-tetrahydrodipicolinate => 2,3,4,5-Tetrahydrodipicolinate. 2,3,4,5-Tetrahydrodipicolinate + NAD+ + H2O <=> (2S,4S)-4-Hydroxy-2,3,4,5-tetrahydrodipicolinate + NADH + H+ (R04198, EC 1.17.1.8). Catalysed by 4-hydroxy-tetrahydrodipicolinate reductase: dapB (I6J16_03890).
- (2S,4S)-4-Hydroxy-2,3,4,5-tetrahydrodipicolinate => 2,3,4,5-Tetrahydrodipicolinate. 2,3,4,5-Tetrahydrodipicolinate + NADP+ + H2O <=> (2S,4S)-4-Hydroxy-2,3,4,5-tetrahydrodipicolinate + NADPH + H+ (R04199, EC 1.17.1.8). Catalysed by 4-hydroxy-tetrahydrodipicolinate reductase: dapB.

[Other genes on the map]
- I6J16_03760: aspartate-semialdehyde dehydrogenase [K00133; EC 1.2.1.11]

Name of this pathway: Monobactam biosynthesis - Sutterella wadsworthensis
KEGG pathway sws00261
Class: Metabolism > Biosynthesis of other secondary metabolites
